Organism: Oropetium thomaeum
Source: MapMan bin assignment (PLAZA 5.0)

Genes assigned to this bin (1):
- Ot_Chr3_g27918

MapMan bin: Photosynthesis > photophosphorylation > chlororespiration > NADH dehydrogenase-like (NDH) complex > assembly and maintenance > assembly factor (CRR41)
Identifier: 1.1.8.1.6.8
Parent bin: Photosynthesis > photophosphorylation > chlororespiration > NADH dehydrogenase-like (NDH) complex > assembly and maintenance
